Organism: Coccomyxa subellipsoidea C-169. Proteins placed by automatic annotation (unreviewed entries).

Member: glutamate synthase (NADH) (EC 1.4.1.14). Genes: COCSUDRAFT_53183 (I0Z032)
  2 L-glutamate + NAD(+) = L-glutamine + 2-oxoglutarate + NADH + H(+) [RHEA:13753]
Other members. Genes: COCSUDRAFT_22625 (I0Z401)

Pathway: nitrogen metabolism (energy metabolism) in Coccomyxa subellipsoidea C-169.
